Protein lipoylation via endogenous pathway in Actinobacillus delphinicola

Class: Protein modification. Proteins placed by automatic annotation (unreviewed entries).

Sub-pathway: protein N(6)-(lipoyl)lysine from octanoyl-[acyl-carrier-protein]
Step 1 of 2: lipoyl(octanoyl) transferase (EC 2.3.1.181). Genes: lipB (NCTC12871_00501, A0A448TTC9)
  octanoyl-[ACP] + L-lysyl-[protein] = N(6)-octanoyl-L-lysyl-[protein] + holo-[ACP] + H(+) [RHEA:17665]
Step 2 of 2: lipoyl synthase (EC 2.8.1.8). Genes: lipA (NCTC12871_00500, A0A448TST2)
  [[Fe-S] cluster scaffold protein carrying a second [4Fe-4S](2+) cluster] + N(6)-octanoyl-L-lysyl-[protein] + 2 oxidized [2Fe-2S]-[ferredoxin] + 2 S-adenosyl-L-methionine + 4 H(+) = [[Fe-S] cluster scaffold protein] + N(6)-[(R)-dihydrolipoyl]-L-lysyl-[protein] + 4 Fe(3+) + 2 hydrogen sulfide + 2 5'-deoxyadenosine + 2 L-methionine + 2 reduced [2Fe-2S]-[ferredoxin] [RHEA:16585]
